Tetrahydrofolate interconversion in Mucilaginibacter achroorhodeus

Class: One-carbon metabolism. Proteins placed by automatic annotation (unreviewed entries).

Member: glycine hydroxymethyltransferase (EC 2.1.2.1). Genes: glyA (FPZ42_19035, A0A563TYQ0)
  (6R)-5,10-methylene-5,6,7,8-tetrahydrofolate + glycine + H2O = (6S)-5,6,7,8-tetrahydrofolate + L-serine [RHEA:15481]
Member: methylenetetrahydrofolate reductase (NADH) (EC 1.5.1.54); methylenetetrahydrofolate reductase [NAD(P)H] (EC 1.5.1.20). Genes: metF (FPZ42_18415, A0A563U0J8)
  (6S)-5-methyl-5,6,7,8-tetrahydrofolate + NAD(+) = (6R)-5,10-methylene-5,6,7,8-tetrahydrofolate + NADH + H(+) [RHEA:19821]
Member: methylenetetrahydrofolate dehydrogenase (NADP(+)) (EC 1.5.1.5); methenyltetrahydrofolate cyclohydrolase (EC 3.5.4.9). Genes: folD (FPZ42_09955, A0A563U3N4)
  (6R)-5,10-methylene-5,6,7,8-tetrahydrofolate + NADP(+) = (6R)-5,10-methenyltetrahydrofolate + NADPH [RHEA:22812]
  (6R)-5,10-methenyltetrahydrofolate + H2O = (6R)-10-formyltetrahydrofolate + H(+) [RHEA:23700]
